RNA degradation - Antrostomus carolinensis (chuck-will's-widow)
KEGG pathway acar03018
Organism: Antrostomus carolinensis (chuck-will's-widow) (Eukaryotes > Animals > Birds > other Neoaves)
The steps and any description are KEGG's general ones. This genome's genes are matched to them by orthology.
Only part of this genome's gene assignments is listed here.
Class: Genetic Information Processing > Folding, sorting and degradation

Interactions and regulation (reference wiring, genes placed by orthology)
PAN2 binds PAN3.
PABPC1/104529920 [PABPC]/104532694 [PABPC] activates PAN3 by binding.
PABPC1/104529920 [PABPC]/104532694 [PABPC] activates CNOT8/CNOT7.

Genes
104526086: LOW QUALITY PROTEIN: ATP-dependent 6-phosphofructokinase, liver type [K00850; EC 2.7.1.11]
PFKP (104529385): ATP-dependent 6-phosphofructokinase, platelet type isoform X1 [K00850; EC 2.7.1.11]
PNPT1 (104528291): polyribonucleotide nucleotidyltransferase [K00962; EC 2.7.7.8]
PNLDC1 (104520768): poly(A)-specific ribonuclease [K01148; EC 3.1.13.4]
PARN (104528658): poly(A)-specific ribonuclease [K01148; EC 3.1.13.4]
104524573: alpha-enolase isoform X1 [K01689; EC 4.2.1.11]
104526141: gamma-enolase isoform X1 [K01689; EC 4.2.1.11]
TENT4A (104528540): non-canonical poly(A) RNA polymerase PAPD5/7 [K03514; EC 2.7.7.19]
TENT4B (104531496): non-canonical poly(A) RNA polymerase PAPD5/7 [K03514; EC 2.7.7.19]
EXOSC9 (104517868): exosome complex component RRP45 [K03678]
EXOSC2 (104524871): exosome complex component RRP4 [K03679]
HSPA9 (104519317): stress-70 protein, mitochondrial [K04043]
HSPD1 (104518608): 60 kDa heat shock protein, mitochondrial [K04077; EC 5.6.1.7]
CNOT4 (104525962): CCR4-NOT transcription complex subunit 4 [K10643; EC 2.3.2.27]
PAN2 (104532667): PAB-dependent poly(A)-specific ribonuclease subunit 2 [K12571; EC 3.1.13.4]
PAN3 (104524982): PAB-dependent poly(A)-specific ribonuclease subunit 3 [K12572]
CNOT8 (104522884): CCR4-NOT transcription complex subunit 7/8 [K12581]
CNOT7 (104528980): CCR4-NOT transcription complex subunit 7/8 [K12581]
DCPS (104517559): m7GpppX diphosphatase [K12584; EC 3.6.1.59]
DIS3 (104518173): exosome complex exonuclease DIS3/RRP44 [K12585; EC 3.1.13.-]
EXOSC8 (104529590): exosome complex component RRP43 [K12586]
EXOSC7 (104532614): exosome complex component RRP42 [K12589]
EXOSC10 (104518259): exosome complex exonuclease RRP6 [K12591; EC 3.1.13.-]
C1D (104519359): exosome complex protein LRP1 [K12592]
MPHOSPH6 (104519378): M-phase phosphoprotein 6, animal type [K12593]
ZCCHC7 (104529991): protein AIR1/2 [K12597]
SKIC8 (104519094): WD repeat-containing protein 61 [K12602]
CNOT6 (104528439): CCR4-NOT transcription complex subunit 6 [K12603; EC 3.1.13.4]
CNOT6L (104530461): CCR4-NOT transcription complex subunit 6 [K12603; EC 3.1.13.4]
104527147: CCR4-NOT transcription complex subunit 1 [K12604]
CNOT2 (104526582): CCR4-NOT transcription complex subunit 2 [K12605]
CNOT9 (104524472): CCR4-NOT transcription complex subunit 9 [K12606]
DCP1A (104526300): LOW QUALITY PROTEIN: mRNA-decapping enzyme 1A [K12610; EC 3.-.-.-]
DCP1B (104531796): mRNA-decapping enzyme 1B [K12611; EC 3.-.-.-]
DCP2 (104524419): mRNA-decapping enzyme subunit 2 [K12613; EC 3.6.1.62]
DDX6 (104522647): probable ATP-dependent RNA helicase DDX6 [K12614; EC 5.6.2.7]
EDC3 (104533081): enhancer of mRNA-decapping protein 3 [K12615]
PATL1 (104517754): DNA topoisomerase 2-associated protein PAT1 [K12617]
XRN1 (104518096): 5'-3' exoribonuclease 1 [K12618; EC 3.1.13.-]
XRN2 (104528164): 5'-3' exoribonuclease 2 [K12619; EC 3.1.13.-]
LSM1 (104517739): U6 snRNA-associated Sm-like protein LSm1 [K12620]
LSM3 (104527302): U6 snRNA-associated Sm-like protein LSm3 [K12622]
LSM4 (104532290): U6 snRNA-associated Sm-like protein LSm4 [K12623]
104517978: U6 snRNA-associated Sm-like protein LSm5 [K12624]
104520880: U6 snRNA-associated Sm-like protein LSm5 [K12624]
LSM6 (104520515): U6 snRNA-associated Sm-like protein LSm6 [K12625]
LSM7 (104528918): U6 snRNA-associated Sm-like protein LSm7 [K12626]
LSM8 (104520036): LSM8 homolog, U6 small nuclear RNA associated [K12627]
PABPC1 (104522968): polyadenylate-binding protein 1 [K13126]
104529920: LOW QUALITY PROTEIN: polyadenylate-binding protein 4 [K13126]
104532694: embryonic polyadenylate-binding protein [K13126]
DHX36 (104517619): ATP-dependent RNA helicase DHX36 [K14442; EC 5.6.2.6]
DIS3L (104523198): DIS3-like exonuclease 1 [K18681; EC 3.1.13.-]
